Nucleotide excision repair - Methylophilus sp. TWE2
KEGG pathway meu03420
Organism: Methylophilus sp. TWE2 (Prokaryotes > Bacteria > Betaproteobacteria > Methylophilus)
Projected from a reference pathway through KEGG orthologs, so not all of it need apply to this organism.
Class: Genetic Information Processing > Replication and repair

[Genes]
ACJ67_09665: transcription-repair coupling factor [K03723; EC 5.6.2.4]
ACJ67_14010: excinuclease ABC subunit A [K03701]
ACJ67_06480: excinuclease ABC subunit B [K03702]
uvrC (ACJ67_09030): excinuclease ABC subunit C [K03703]
ACJ67_02955: DNA helicase [K03657; EC 5.6.2.4]
ACJ67_02925: DNA polymerase I [K02335; EC 2.7.7.7]
ligA (ACJ67_07625): NAD-dependent DNA ligase LigA [K01972; EC 6.5.1.2]
